A KEGG organism pathway
Organism: Corynebacterium pseudogenitalium (Prokaryotes > Bacteria > Actinomycetota > Corynebacterium)
Derived from the reference map by orthology, which does not show that the pathway is active here.
Only part of this genome's gene assignments is listed here.

Reactions
Very-long-chain acyl-CoA => Very-long-chain alpha-carboxyacyl-CoA. ATP + Very-long-chain acyl-CoA + HCO3- <=> ADP + Orthophosphate + Very-long-chain alpha-carboxyacyl-CoA (R13256, EC 6.4.1.-). Catalysed by long-chain acyl-CoA carboxylase carboxyl transferase subunit: KBP54_10095.
Trehalose mycolic-beta-ketoester => Trehalose monomycolate. Trehalose monomycolate + NADP+ <=> Trehalose mycolic-beta-ketoester + NADPH + H+ (R13276). Catalysed by mycolic acid reductase: cmrA (KBP54_08735).

Other genes on the map
pks13 (KBP54_10100): polyketide synthase 13 [K12437]

Name of this pathway: Mycolic acid biosynthesis - Corynebacterium pseudogenitalium
KEGG pathway cpsl00074
Class: Metabolism > Lipid metabolism

Modules complete in this genome
Mycolic acid biosynthesis, meromycolic acid + alpha-carboxyacyl-CoA + trehalose => TMM => TDM/mAGP/GMM (M00887)
